Steroid degradation - Sphingomonas suaedae
KEGG pathway ssua00984
Organism: Sphingomonas suaedae (Prokaryotes > Bacteria > Alphaproteobacteria > Sphingomonas)
Projected from a reference pathway through KEGG orthologs, so not all of it need apply to this organism.
Class: Metabolism > Xenobiotics biodegradation and metabolism

Reactions:
3-[(3aS,4S,5R,7aS)-5-Hydroxy-7a-methyl-1-oxooctahydro-1H-inden-4-yl]-3-oxopropanoyl-CoA => Acetyl-CoA + (3aS,4S,5R,7aS)-5-Hydroxy-7a-methyl-1-oxooctahydro-1H-indene-4-carboxyl-CoA. 3-[(3aS,4S,5R,7aS)-5-Hydroxy-7a-methyl-1-oxooctahydro-1H-inden-4-yl]-3-oxopropanoyl-CoA + CoA <=> (3aS,4S,5R,7aS)-5-Hydroxy-7a-methyl-1-oxooctahydro-1H-indene-4-carboxyl-CoA + Acetyl-CoA (R13479, EC 2.3.1.16). Catalysed by acetyl-CoA acyltransferase: FPZ54_14760, FPZ54_18705.
9-Carboxy-6-methyl-3,7-dioxononanoyl-CoA => Acetyl-CoA + 7-Carboxy-4-methyl-5-oxoheptanoyl-CoA. 9-Carboxy-6-methyl-3,7-dioxononanoyl-CoA + CoA <=> 7-Carboxy-4-methyl-5-oxoheptanoyl-CoA + Acetyl-CoA (R13483, EC 2.3.1.16). Catalysed by acetyl-CoA acyltransferase: FPZ54_14760, FPZ54_18705.
(25R)-3-Oxocholest-4-en-26-oyl-CoA <=> (25S)-3-Oxocholest-4-en-26-oyl-CoA (R13462, EC 5.1.99.4). Catalysed by alpha-methylacyl-CoA racemase: FPZ54_13165.
3,24-Dioxocholest-4-en-26-oyl-CoA => Propanoyl-CoA + 3-Oxochol-4-en-24-oyl-CoA. 3,24-Dioxocholest-4-en-26-oyl-CoA + CoA <=> 3-Oxochol-4-en-24-oyl-CoA + Propanoyl-CoA (R13467, EC 2.3.1.16). Catalysed by acetyl-CoA acyltransferase: FPZ54_14760, FPZ54_18705.
3,22-Dioxochol-4-en-24-oyl-CoA => Acetyl-CoA + 3-Oxopregnene-20-carboxyl-CoA. 3,22-Dioxochol-4-en-24-oyl-CoA + CoA <=> 3-Oxopregnene-20-carboxyl-CoA + Acetyl-CoA (R13471, EC 2.3.1.16). Catalysed by acetyl-CoA acyltransferase: FPZ54_14760, FPZ54_18705.
